Pathway: Fatty acid degradation - Candidatus Pseudomonas adelgestsugas
KEGG pathway pade00071
Organism: Candidatus Pseudomonas adelgestsugas (Prokaryotes > Bacteria > other Gammaproteobacteria > Pseudomonas)
Projected from a reference pathway through KEGG orthologs, so not all of it need apply to this organism.
Class: Metabolism > Lipid metabolism

[beta-Oxidation (module M00087, complete in this genome)]
(1) Palmitoyl-CoA => trans-Hexadec-2-enoyl-CoA. Palmitoyl-CoA + FAD <=> trans-Hexadec-2-enoyl-CoA + FADH2 (R01279, EC 1.3.99.-). Catalysed by acyl-CoA dehydrogenase: fadE (C3B55_00645).
(2) trans-Hexadec-2-enoyl-CoA <=> (S)-3-Hydroxyhexadecanoyl-CoA. (S)-3-Hydroxyhexadecanoyl-CoA <=> trans-Hexadec-2-enoyl-CoA + H2O (R04738, EC 4.2.1.17). Catalysed by 3-hydroxyacyl-CoA dehydrogenase / enoyl-CoA hydratase / 3-hydroxybutyryl-CoA epimerase / enoyl-CoA isomerase: fadB (C3B55_00716).
(3) (S)-3-Hydroxyhexadecanoyl-CoA <=> 3-Oxopalmitoyl-CoA. (S)-3-Hydroxyhexadecanoyl-CoA + NAD+ <=> 3-Oxopalmitoyl-CoA + NADH + H+ (R04737, EC 1.1.1.35). Catalysed by 3-hydroxyacyl-CoA dehydrogenase / enoyl-CoA hydratase / 3-hydroxybutyryl-CoA epimerase / enoyl-CoA isomerase: fadB.
(4) 3-Oxopalmitoyl-CoA <=> Tetradecanoyl-CoA + Acetyl-CoA. Tetradecanoyl-CoA + Acetyl-CoA <=> CoA + 3-Oxopalmitoyl-CoA (R03991, EC 2.3.1.16). Catalysed by acetyl-CoA acyltransferase: fadA (C3B55_00715).
(5) Tetradecanoyl-CoA => trans-Tetradec-2-enoyl-CoA. Tetradecanoyl-CoA + FAD <=> trans-Tetradec-2-enoyl-CoA + FADH2 (R03990, EC 1.3.99.-). Catalysed by acyl-CoA dehydrogenase: fadE.
(6) trans-Tetradec-2-enoyl-CoA <=> (S)-3-Hydroxytetradecanoyl-CoA. (S)-3-Hydroxytetradecanoyl-CoA <=> trans-Tetradec-2-enoyl-CoA + H2O (R04740, EC 4.2.1.17). Catalysed by 3-hydroxyacyl-CoA dehydrogenase / enoyl-CoA hydratase / 3-hydroxybutyryl-CoA epimerase / enoyl-CoA isomerase: fadB.
(7) (S)-3-Hydroxytetradecanoyl-CoA <=> 3-Oxotetradecanoyl-CoA. (S)-3-Hydroxytetradecanoyl-CoA + NAD+ <=> 3-Oxotetradecanoyl-CoA + NADH (R04739, EC 1.1.1.35). Catalysed by 3-hydroxyacyl-CoA dehydrogenase / enoyl-CoA hydratase / 3-hydroxybutyryl-CoA epimerase / enoyl-CoA isomerase: fadB.
(8) 3-Oxotetradecanoyl-CoA <=> Lauroyl-CoA + Acetyl-CoA. Lauroyl-CoA + Acetyl-CoA <=> CoA + 3-Oxotetradecanoyl-CoA (R03858, EC 2.3.1.16). Catalysed by acetyl-CoA acyltransferase: fadA.
(9) Lauroyl-CoA => 2-trans-Dodecenoyl-CoA. Lauroyl-CoA + FAD <=> 2-trans-Dodecenoyl-CoA + FADH2 (R03857, EC 1.3.99.-). Catalysed by acyl-CoA dehydrogenase: fadE.
(10) 2-trans-Dodecenoyl-CoA <=> (S)-3-Hydroxydodecanoyl-CoA. (S)-3-Hydroxydodecanoyl-CoA <=> 2-trans-Dodecenoyl-CoA + H2O (R04170, EC 4.2.1.17). Catalysed by 3-hydroxyacyl-CoA dehydrogenase / enoyl-CoA hydratase / 3-hydroxybutyryl-CoA epimerase / enoyl-CoA isomerase: fadB.
(11) (S)-3-Hydroxydodecanoyl-CoA <=> 3-Oxododecanoyl-CoA. (S)-3-Hydroxydodecanoyl-CoA + NAD+ <=> 3-Oxododecanoyl-CoA + NADH + H+ (R04741, EC 1.1.1.35). Catalysed by 3-hydroxyacyl-CoA dehydrogenase / enoyl-CoA hydratase / 3-hydroxybutyryl-CoA epimerase / enoyl-CoA isomerase: fadB.
(12) 3-Oxododecanoyl-CoA <=> Decanoyl-CoA + Acetyl-CoA. Decanoyl-CoA + Acetyl-CoA <=> CoA + 3-Oxododecanoyl-CoA (R04742, EC 2.3.1.16). Catalysed by acetyl-CoA acyltransferase: fadA.
(13) Decanoyl-CoA => trans-Dec-2-enoyl-CoA. Decanoyl-CoA + FAD <=> trans-Dec-2-enoyl-CoA + FADH2 (R04754, EC 1.3.99.-). Catalysed by acyl-CoA dehydrogenase: fadE.
(14) trans-Dec-2-enoyl-CoA <=> (S)-Hydroxydecanoyl-CoA. (S)-Hydroxydecanoyl-CoA <=> trans-Dec-2-enoyl-CoA + H2O (R04744, EC 4.2.1.17). Catalysed by 3-hydroxyacyl-CoA dehydrogenase / enoyl-CoA hydratase / 3-hydroxybutyryl-CoA epimerase / enoyl-CoA isomerase: fadB.
(15) (S)-Hydroxydecanoyl-CoA <=> 3-Oxodecanoyl-CoA. Reaction R04743. No gene is listed for this step.
(16) 3-Oxodecanoyl-CoA <=> Octanoyl-CoA + Acetyl-CoA. Octanoyl-CoA + Acetyl-CoA <=> CoA + 3-Oxodecanoyl-CoA (R03778, EC 2.3.1.16). Catalysed by acetyl-CoA acyltransferase: fadA.
(17) Octanoyl-CoA => trans-Oct-2-enoyl-CoA. Octanoyl-CoA + FAD <=> trans-Oct-2-enoyl-CoA + FADH2 (R03777, EC 1.3.99.-). Catalysed by acyl-CoA dehydrogenase: fadE.
(18) trans-Oct-2-enoyl-CoA <=> (S)-3-Hydroxyoctanoyl-CoA. (S)-3-Hydroxyoctanoyl-CoA <=> trans-Oct-2-enoyl-CoA + H2O (R04746, EC 4.2.1.17). Catalysed by 3-hydroxyacyl-CoA dehydrogenase / enoyl-CoA hydratase / 3-hydroxybutyryl-CoA epimerase / enoyl-CoA isomerase: fadB.
(19) (S)-3-Hydroxyoctanoyl-CoA <=> 3-Oxooctanoyl-CoA. (S)-3-Hydroxyoctanoyl-CoA + NAD+ <=> 3-Oxooctanoyl-CoA + NADH + H+ (R04745, EC 1.1.1.35). Catalysed by 3-hydroxyacyl-CoA dehydrogenase / enoyl-CoA hydratase / 3-hydroxybutyryl-CoA epimerase / enoyl-CoA isomerase: fadB.
(20) 3-Oxooctanoyl-CoA <=> Hexanoyl-CoA + Acetyl-CoA. Hexanoyl-CoA + Acetyl-CoA <=> CoA + 3-Oxooctanoyl-CoA (R04747, EC 2.3.1.16). Catalysed by acetyl-CoA acyltransferase: fadA.
(21) Hexanoyl-CoA => trans-Hex-2-enoyl-CoA. Hexanoyl-CoA + FAD <=> trans-Hex-2-enoyl-CoA + FADH2 (R04751, EC 1.3.99.-). Catalysed by acyl-CoA dehydrogenase: fadE.
(22) trans-Hex-2-enoyl-CoA <=> (S)-Hydroxyhexanoyl-CoA. (S)-Hydroxyhexanoyl-CoA <=> trans-Hex-2-enoyl-CoA + H2O (R04749, EC 4.2.1.17). Catalysed by 3-hydroxyacyl-CoA dehydrogenase / enoyl-CoA hydratase / 3-hydroxybutyryl-CoA epimerase / enoyl-CoA isomerase: fadB.
(23) (S)-Hydroxyhexanoyl-CoA <=> 3-Oxohexanoyl-CoA. (S)-Hydroxyhexanoyl-CoA + NAD+ <=> 3-Oxohexanoyl-CoA + NADH + H+ (R04748, EC 1.1.1.35). Catalysed by 3-hydroxyacyl-CoA dehydrogenase / enoyl-CoA hydratase / 3-hydroxybutyryl-CoA epimerase / enoyl-CoA isomerase: fadB.
(24) 3-Oxohexanoyl-CoA <=> Butanoyl-CoA + Acetyl-CoA. Acetyl-CoA + Butanoyl-CoA <=> CoA + 3-Oxohexanoyl-CoA (R01177, EC 2.3.1.16). Catalysed by acetyl-CoA acyltransferase: fadA.
(25) Butanoyl-CoA => Crotonoyl-CoA. Butanoyl-CoA + FAD <=> FADH2 + Crotonoyl-CoA (R01175, EC 1.3.99.-). Catalysed by acyl-CoA dehydrogenase: fadE.
(26) Crotonoyl-CoA <=> (S)-3-Hydroxybutanoyl-CoA. (S)-3-Hydroxybutanoyl-CoA <=> Crotonoyl-CoA + H2O (R03026, EC 4.2.1.17). Catalysed by 3-hydroxyacyl-CoA dehydrogenase / enoyl-CoA hydratase / 3-hydroxybutyryl-CoA epimerase / enoyl-CoA isomerase: fadB.
(27) (S)-3-Hydroxybutanoyl-CoA <=> Acetoacetyl-CoA. (S)-3-Hydroxybutanoyl-CoA + NAD+ <=> Acetoacetyl-CoA + NADH + H+ (R01975, EC 1.1.1.35). Catalysed by 3-hydroxyacyl-CoA dehydrogenase / enoyl-CoA hydratase / 3-hydroxybutyryl-CoA epimerase / enoyl-CoA isomerase: fadB.
(28) Acetoacetyl-CoA <=> Acetyl-CoA. 2 Acetyl-CoA <=> CoA + Acetoacetyl-CoA (R00238, EC 2.3.1.16). Catalysed by acetyl-CoA acyltransferase: fadA.

[Further reactions]
Hexadecanoic acid <=> Palmitoyl-CoA. ATP + Hexadecanoic acid + CoA <=> AMP + Palmitoyl-CoA + Diphosphate (R01280, EC 6.2.1.3). Catalysed by long-chain-fatty-acid---CoA ligase: fadD (C3B55_00901).
(S)-3-Hydroxybutanoyl-CoA <=> (R)-3-Hydroxybutanoyl-CoA (R03276, EC 5.1.2.3). Catalysed by 3-hydroxyacyl-CoA dehydrogenase / enoyl-CoA hydratase / 3-hydroxybutyryl-CoA epimerase / enoyl-CoA isomerase: fadB.
cis,cis-3,6-Dodecadienoyl-CoA <=> trans,cis-Lauro-2,6-dienoyl-CoA (R04756, EC 5.3.3.8). Catalysed by 3-hydroxyacyl-CoA dehydrogenase / enoyl-CoA hydratase / 3-hydroxybutyryl-CoA epimerase / enoyl-CoA isomerase: fadB.

[Modules complete in this genome]
beta-Oxidation, acyl-CoA synthesis (M00086)
beta-Oxidation (M00087)
